# Protein biosynthesis > organelle machinery > mitochondrial ribosome > large ribosomal subunit proteome > component mtRPL23

Organism: Marchantia polymorpha
Source: MapMan bin assignment (PLAZA 5.0)

Genes assigned to this bin (1):
- Mapoly0065s0037

Identifier: 17.7.1.1.22
Parent bin: Protein biosynthesis > organelle machinery > mitochondrial ribosome > large ribosomal subunit proteome
